One subsystem of Path2Models BMID000000141901, a genome-scale metabolic model of Cupriavidus pinatubonensis (strain JMP134 / LMG 1197): 28 reactions and 26 genes.
The model assigns no subsystems; reactions are grouped by the KEGG pathway of their KEGG reaction, so a group may be only a fragment of its pathway. Arrows are two-way because the pipeline did not curate directions.

1. dihydrofolate:NAD+ oxidoreductase, EC 1.5.1.3
   H(+) + NADH(2-) + folate ⇌ dihydrofolate(2-) + NAD(+)  (intracellular)
   Genes: Reut_A0914

2. 5,6,7,8-tetrahydrofolate:NAD+ oxidoreductase, EC 1.5.1.3
   H(+) + NADH(2-) + dihydrofolate(2-) ⇌ (6S)-5,6,7,8-tetrahydrofolate + NAD(+)  (intracellular)
   Genes: Reut_A0914

3. 5,6,7,8-tetrahydrofolate:NAD+ oxidoreductase, EC 1.5.1.3
   2 H(+) + 2 NADH(2-) + folate ⇌ (6S)-5,6,7,8-tetrahydrofolate + 2 NAD(+)  (intracellular)
   Genes: Reut_A0914

4. 5,6,7,8-tetrahydrofolate:NADP+ oxidoreductase, EC 1.5.1.3
   H(+) + dihydrofolate(2-) + NADPH ⇌ NADP(+) + (6S)-5,6,7,8-tetrahydrofolate  (intracellular)
   Genes: Reut_A0914 or MetaCyc_GIW3_921_MONOMER

5. dihydrofolate:NADP+ oxidoreductase, EC 1.5.1.3
   H(+) + NADPH + folate ⇌ dihydrofolate(2-) + NADP(+)  (intracellular)
   Genes: Reut_A0914

6. 7,8-dihydropteroate:L-glutamate ligase (ADP-forming), EC 6.3.2.12, 6.3.2.17
   H(+) + dihydrofolate(2-) + ADP + phosphate ⇌ ATP + L-glutamate + 7,8-dihydropteroate  (intracellular)
   Genes: Reut_A2302 or MetaCyc_GIW3_2341_MONOMER

7. 2-amino-4-hydroxy-6-hydroxymethyl-7,8-dihydropteridine-diphosphate:4-aminobenzoate 2-amino-4-hydroxydihydropteridine-6-methenyltransferase, EC 2.5.1.15
   2-Amino-4-hydroxy-6-hydroxymethyl-7,8-dihydropteridine diphosphate + 4-aminobenzoate ⇌ diphosphate(3-) + 7,8-dihydropteroate  (intracellular)
   Genes: Reut_A2169 or MetaCyc_GIW3_2201_MONOMER

8. 2-amino-4-hydroxy-6-hydroxymethyl-7,8-dihydropteridine:4-aminobenzoate 2-amino-4-hydroxydihydropteridine-6-methenyltransferase, EC 2.5.1.15
   H2O + 7,8-dihydropteroate ⇌ 4-aminobenzoate + 2-amino-6-(hydroxymethyl)-7,8-dihydropteridin-4-ol  (intracellular)
   Genes: Reut_A2169

9. ATP:2-amino-4-hydroxy-6-hydroxymethyl-7,8-dihydropteridine 6'-pyrophosphotransferase, EC 2.7.6.3
   H(+) + 2-Amino-4-hydroxy-6-hydroxymethyl-7,8-dihydropteridine diphosphate + AMP ⇌ ATP + 2-amino-6-(hydroxymethyl)-7,8-dihydropteridin-4-ol  (intracellular)
   Genes: Reut_A2778 or MetaCyc_GIW3_2825_MONOMER

10. 2-amino-4-hydroxy-6-(D-erythro-1,2,3-trihydroxypropyl)-7,8-dihydropteridine glycolaldehyde-lyase, EC 4.1.2.25
   7,8-dihydroneopterin ⇌ glycolaldehyde + 2-amino-6-(hydroxymethyl)-7,8-dihydropteridin-4-ol  (intracellular)
   Genes: Reut_A0226 or Reut_B4826 or MetaCyc_GIW3_4902_MONOMER or MetaCyc_GIW3_226_MONOMER

11. 4-amino-4-deoxychorismate pyruvate-lyase, EC 4.1.3.38
   H(+) + pyruvate + 4-aminobenzoate ⇌ 4-amino-4-deoxychorismate(1-)  (intracellular)
   Genes: Reut_A2783 or MetaCyc_GIW3_1450_MONOMER

12. chorismate:L-glutamine aminotransferase, EC 2.6.1.85
   chorismate(2-) + L-glutamine zwitterion ⇌ 4-amino-4-deoxychorismate(1-) + L-glutamate  (intracellular)
   Genes: Reut_A2783 or MetaCyc_GIW3_2830_MONOMER

13. Tetrahydrofolyl-[Glu](n):L-glutamate gamma-ligase (ADP-forming), EC 6.3.2.17
   Tetrahydrofolyl-[Glu](n) + ATP + L-glutamate ⇌ Tetrahydrofolyl-[Glu](n) + ADP + phosphate  (intracellular)
   Genes: Reut_A2302

14. Tetrahydrofolate:L-glutamate gamma-ligase (ADP-forming), EC 6.3.2.17
   ATP + (6S)-5,6,7,8-tetrahydrofolate + L-glutamate ⇌ a tetrahydrofolate-glutamate + ADP + phosphate  (intracellular)
   Genes: Reut_A2302

15. GTP 8,9-lyase (cyclic pyranopterin monophosphate-forming), EC 4.1.99.18
   H2O + GTP ⇌ diphosphate(3-) + cyclic pyranopterin monophosphate hydrate  (intracellular)
   Genes: Reut_A0540 or Reut_A2276

16. R09395
   cyclic pyranopterin monophosphate hydrate + 2 a sulfur acceptor ⇌ Molybdopterin  (intracellular)
   Genes: Reut_A1989 or Reut_A1990

17. R04638, EC 3.6.1.-, 3.6.1.n4
   H2O + 7,8-dihydroneopterin 3'-triphosphate(4-) ⇌ H(+) + diphosphate(3-) + 7,8-dihydroneopterin 3'-phosphate(2-)  (intracellular)

18. R04621, EC 3.6.1.-
   phosphate + 7,8-dihydroneopterin ⇌ 7,8-dihydroneopterin 3'-phosphate(2-) + H2O  (intracellular)

19. 5,6,7,8-tetrahydrofolate:NADP+ oxidoreductase, EC 1.5.1.3
   2 H(+) + 2 NADPH + folate ⇌ 2 NADP(+) + (6S)-5,6,7,8-tetrahydrofolate  (intracellular)
   Genes: Reut_A0914

20. 7-aminomethyl-7-carbaguanine:NADP+ oxidoreductase, EC 1.7.1.13
   3 H(+) + 7-cyano-7-deazaguanine + 2 NADPH ⇌ 7-ammoniomethyl-7-deazaguanine + 2 NADP(+)  (intracellular)
   Genes: Reut_A0412 or MetaCyc_GIW3_414_MONOMER

21. GTP 8,9-hydrolase, EC 3.5.4.16
   H(+) + H2O + GTP ⇌ Formamidopyrimidine nucleoside triphosphate  (intracellular)
   Genes: Reut_B3671

22. formamidopyrimidine nucleoside triphosphate amidohydrolase, EC 3.5.4.16
   H2O + Formamidopyrimidine nucleoside triphosphate ⇌ 2 H(+) + formate + triaminopyrimidine triphosphate  (intracellular)
   Genes: Reut_B3671

23. 2,5-Diaminopyrimidine nucleoside triphosphate mutase, EC 3.5.4.16
   H(+) + triaminopyrimidine triphosphate ⇌ 2,5-Diamino-6-(5'-triphosphoryl-3',4'-trihydroxy-2'-oxopentyl)- amino-4-oxopyrimidine  (intracellular)
   Genes: Reut_B3671

24. 2-Amino-4-hydroxy-6-(erythro-1,2,3-trihydroxypropyl) dihydropteridine triphosphate hydrolase, EC 3.5.4.16
   H(+) + H2O + 7,8-dihydroneopterin 3'-triphosphate(4-) ⇌ 2,5-Diamino-6-(5'-triphosphoryl-3',4'-trihydroxy-2'-oxopentyl)- amino-4-oxopyrimidine  (intracellular)
   Genes: Reut_B3671

25. 7-carboxy-7-carbaguanine:ammonia ligase (ADP-forming), EC 6.3.4.20
   H(+) + H2O + 7-cyano-7-deazaguanine + ADP + phosphate ⇌ NH4(+) + ATP + 7-carboxy-7-deazaguanine  (intracellular)
   Genes: Reut_A0798

26. 2-Amino-4-hydroxy-6-(erythro-1,2,3-trihydroxypropyl) dihydropteridine triphosphate phosphohydrolase (alkaline optimum), EC 3.1.3.1
   3 H2O + 7,8-dihydroneopterin 3'-triphosphate(4-) ⇌ 2 H(+) + 3 phosphate + 7,8-dihydroneopterin  (intracellular)
   Genes: Reut_B5489

27. 2-amino-4-hydroxy-6-(erythro-1,2,3-trihydroxypropyl) dihydropteridine triphosphate lyase, EC 4.2.3.12
   H(+) + triphosphate(4-) + 6-pyruvoyl-5,6,7,8-tetrahydropterin ⇌ H(+) + 7,8-dihydroneopterin 3'-triphosphate(4-)  (intracellular)
   Genes: Reut_A1847 or MetaCyc_GIW3_1867_MONOMER

28. 7,8-dihydroneopterin 3'-triphosphate acetaldehyde-lyase (6-carboxy-5,6,7,8-tetrahydropterin and triphosphate-forming), EC 4.1.2.50
   H(+) + H2O + 7,8-dihydroneopterin 3'-triphosphate(4-) ⇌ 2 H(+) + 6-carboxy-5,6,7,8-tetrahydropterin + triphosphate(4-) + acetaldehyde  (intracellular)
   Genes: Reut_A1847

Subsystem: Folate biosynthesis